(S)-allantoin degradation in Dechloromonas denitrificans

Class: Nitrogen metabolism. Proteins placed by automatic annotation (unreviewed entries).

Sub-pathway: (S)-ureidoglycolate from allantoate (aminidohydrolase route)
Step 1 of 1: allantoicase (EC 3.5.3.4). Genes: alc (AT959_06440, A0A133XK41)
  allantoate + H2O = (S)-ureidoglycolate + urea [RHEA:11016]
